A KEGG organism pathway
Organism: Candidatus Desulfobacillus denitrificans (Prokaryotes > Bacteria > Betaproteobacteria > Desulfobacillus)
The steps and any description are KEGG's general ones. This genome's genes are matched to them by orthology.

## Genes
- DSYM_13340: DNA polymerase III subunit epsilon, partial [K02342; EC 2.7.7.7]
- DSYM_17290: DNA polymerase III subunit epsilon [K02342; EC 2.7.7.7]
- DSYM_01030: conserved hypothetical protein [K02342; EC 2.7.7.7]
- DSYM_04100: DNA polymerase III subunit alpha [K02337; EC 2.7.7.7]
- DSYM_11020: DNA polymerase III subunit gamma/tau [K02343; EC 2.7.7.7]
- DSYM_15600: DNA polymerase III subunit delta' [K02341; EC 2.7.7.7]
- DSYM_03850: DNA polymerase III subunit delta [K02340; EC 2.7.7.7]
- DSYM_22980: DNA polymerase III subunit chi [K02339; EC 2.7.7.7]
- DSYM_00020: DNA polymerase III subunit beta [K02338; EC 2.7.7.7]
- DSYM_18840: replicative DNA helicase [K02314; EC 5.6.2.3]
- DSYM_03700: DNA primase [K02316; EC 2.7.7.101]
- DSYM_06340: single-stranded DNA-binding protein [K03111]
- DSYM_17300: ribonuclease HI [K03469; EC 3.1.26.4]
- DSYM_15410: ribonuclease HII [K03470; EC 3.1.26.4]
- DSYM_01430: DNA polymerase I [K02335; EC 2.7.7.7]
- DSYM_14400: NAD-dependent DNA ligase LigA [K01972; EC 6.5.1.2]

This pathway is DNA replication - Candidatus Desulfobacillus denitrificans.
KEGG pathway ddz03030
Class: Genetic Information Processing > Replication and repair
